Organism: Saccharum spontaneum
Source: MapMan bin assignment (PLAZA 5.0)

Genes assigned to this bin (93):
Sspon.08G0006060-1P, Sspon.01G0038920-1P, Sspon.06G0011950-2B, Sspon.04G0001860-3C, Sspon.04G0007510-3D, Sspon.02G0020800-1A, Sspon.06G0011950-4D, Sspon.03G0038700-2D, Sspon.03G0007400-2B, Sspon.01G0038920-1B, Sspon.08G0002440-1A, Sspon.03G0038700-1P, Sspon.01G0012630-2B, Sspon.03G0005670-3C, Sspon.08G0019980-1B, Sspon.01G0018820-3D, Sspon.03G0005670-2B, Sspon.02G0001650-1P, Sspon.02G0040020-2C, Sspon.01G0018830-1A, Sspon.06G0008190-2B, Sspon.02G0051480-1C, Sspon.01G0035890-1B, Sspon.07G0015510-1P, Sspon.04G0001860-2B,
Sspon.03G0000690-4D, Sspon.03G0000690-1A, Sspon.01G0035890-2P, Sspon.06G0019340-1B, Sspon.08G0016680-3D, Sspon.08G0016680-2B, Sspon.01G0014500-3D, Sspon.04G0035250-1D, Sspon.03G0000810-4D, Sspon.02G0001650-1A, Sspon.08G0019980-2D, Sspon.05G0000670-1A, Sspon.06G0008190-3D, Sspon.05G0006540-1A, Sspon.02G0040020-1B, Sspon.03G0000690-2B, Sspon.02G0020800-4D, Sspon.05G0006540-3C, Sspon.01G0046400-2C, Sspon.03G0000690-1P, Sspon.01G0038920-2C, Sspon.06G0011950-3C, Sspon.03G0038700-1C, Sspon.04G0007510-2B, Sspon.03G0000690-3C,
Sspon.07G0015510-2B, Sspon.02G0002060-2B, Sspon.05G0006540-2B, Sspon.06G0011950-1A, Sspon.02G0002060-1A, Sspon.08G0016680-1A, Sspon.03G0000810-3C, Sspon.04G0007510-1A, Sspon.04G0024230-1B, Sspon.02G0002060-3C, Sspon.01G0020740-2D, Sspon.01G0018820-2B, Sspon.01G0018820-1A, Sspon.01G0020740-1A, Sspon.05G0000670-2D, Sspon.02G0020800-2B, Sspon.03G0000810-1A, Sspon.08G0002440-3C, Sspon.02G0040020-3D, Sspon.01G0004290-1A, Sspon.01G0004290-1P, Sspon.01G0035890-1P, Sspon.08G0006060-1A, Sspon.08G0002440-2B, Sspon.02G0001650-2C,
Sspon.01G0038920-2P, Sspon.08G0019980-1P, Sspon.01G0046400-1B, Sspon.01G0012630-1A, Sspon.01G0014500-1A, Sspon.03G0007400-3C, Sspon.03G0041900-1C, Sspon.01G0012180-1A, Sspon.01G0012630-1P, Sspon.02G0018970-2D, Sspon.03G0007400-1A, Sspon.02G0018970-1A, Sspon.03G0000810-2B, Sspon.02G0020800-3C, Sspon.01G0004290-2C, Sspon.07G0015510-3C, Sspon.01G0012180-3D, Sspon.06G0019340-2C

MapMan bin: Protein homeostasis > ubiquitin-proteasome system > ubiquitin-fold protein conjugation > ubiquitin conjugation (ubiquitylation) > ubiquitin-ligase E3 activities > RING-domain E3 ligase activities > RING-HC-class E3 ligase
Identifier: 19.2.2.1.4.3.2
Parent bin: Protein homeostasis > ubiquitin-proteasome system > ubiquitin-fold protein conjugation > ubiquitin conjugation (ubiquitylation) > ubiquitin-ligase E3 activities > RING-domain E3 ligase activities
